# Noxa1
Organism: Rattus norvegicus (translated from human by orthology)
Identifier: A7E3N7
Protein name: NADPH oxidase activator 1

Regulation collected from pathway and interaction resources:
- Noxo1 activates Noxa1 [HINT, HPRD, InnateDB, SIGNOR; PMID 17126813, 35031518, 12716910, 20110267, 20943948]
- Src (Proto-oncogene tyrosine-protein kinase Src) activates Noxa1 [PhosphoSite, REACH, RLIMS-P, SIGNOR, Sparser, iPTMnet; PMID 20943948, 22581922, 29262595, 32456226]
- A6IVE4 activates Noxa1 [BioGRID, InnateDB, Wang; PMID 16329988, 20110267]
- Mapk1 inhibits Noxa1 [InnateDB, PhosphoSite, SIGNOR, Sparser, iPTMnet, phosphoELM; PMID 20110267, 20230789]
- Prkaca inhibits Noxa1 [PhosphoSite, SIGNOR, iPTMnet, phosphoELM; PMID 17913709, 20110267]
- A0A8I6G2U9 activates Noxa1 [SIGNOR; PMID 20943948]
- A6JJR8 acts on Noxa1 [InnateDB, PhosphoSite, iPTMnet, phosphoELM; PMID 20110267]
- Foxo1 (Forkhead box protein O1) activates Noxa1 [SPIKE; PMID 21245099]
- Mapk3 (Mitogen-activated protein kinase 3) inhibits Noxa1 [PhosphoSite, SIGNOR, iPTMnet, phosphoELM; PMID 20230789]
- Prkca inhibits Noxa1 [PhosphoSite, SIGNOR, iPTMnet, phosphoELM; PMID 20110267]
- Prkcg (Protein kinase C gamma type) acts on Noxa1 [HPRD, PhosphoPoint, SPIKE; PMID 16713569]
- Sh3pxd2b activates Noxa1 [SIGNOR; PMID 20943948]
- Tp53 (Cellular tumor antigen p53) induces transcription of Noxa1 [SIGNOR; PMID 19879762]
- Phosphorylation at Tyr110 by Src [PhosphoSite, REACH, RLIMS-P, SIGNOR, Sparser; PMID 20943948, 22581922, 29262595, 32456226]
- Phosphorylation at Ser284 by Mapk1 [PhosphoSite, SIGNOR, Sparser, phosphoELM; PMID 20110267, 20230789]; Mapk3 [PhosphoSite, SIGNOR, phosphoELM; PMID 20230789]; A6JJR8 [PhosphoSite, phosphoELM]
- Binding partners, no direction known: A0A8I5Y5L2 [HPRD, InnateDB; PMID 12716910, 20110267]; Noxa1 [HINT, HuRI; PMID 32961197]; Smug1 [HuRI, IntAct; PMID 32296183]